A KEGG organism pathway
Organism: Camelina sativa (false flax) (Eukaryotes > Plants > Eudicots > Mustard family)
Derived from the reference map by orthology, which does not show that the pathway is active here.

## Reaction sequence 1
1) D-Glucose 1-phosphate => UDP-glucose. UTP + D-Glucose 1-phosphate <=> Diphosphate + UDP-glucose (R00289, EC 2.7.7.9). Catalysed by UTP---glucose-1-phosphate uridylyltransferase: 104712253, 104781493, 104791893.
2) UDP-glucose => UDP-6-sulfoquinovose. UDP-glucose + Sulfite <=> UDP-6-sulfoquinovose + H2O (R05775, EC 3.13.1.1). Catalysed by UDP-sulfoquinovose synthase: 104716862, 104721515, 104729959.
3) UDP-6-sulfoquinovose + 1,2-Diacyl-sn-glycerol => Sulfoquinovosyldiacylglycerol. UDP-6-sulfoquinovose + 1,2-Diacyl-sn-glycerol <=> Sulfoquinovosyldiacylglycerol + UDP (R06867). Catalysed by sulfoquinovosyltransferase: 104709996, 104734184, 104768346, 109126022.

## Further reactions
* (2R)-3-Sulfolactate <=> 3-Sulfopyruvate. (2R)-3-Sulfolactate + NAD+ <=> 3-Sulfopyruvate + NADH + H+ (R07136, EC 1.1.1.37). Catalysed by malate dehydrogenase: 104725128, 104726217, 104733545, 104738960, 104754575, 104760619, 104761735, 104762202, 104772755; malate dehydrogenase: 104702815, 104708150, 104711216, 104713721, 104734963, 104742843, 104751916, 104758669, 104769156, 104778260, 104780551, 104790958.

## Compounds on the reference map, across all species
Pyruvate; UDP-glucose; D-Glucose; Sulfite; D-Glucose 1-phosphate; D-Xylulose 5-phosphate; Sulfoacetaldehyde; 2-Hydroxyethanesulfonate; Hydroxyacetone; 3-Sulfopyruvate; HSO3-; (S)-3-Sulfolactate; UDP-6-sulfoquinovose; (2R)-3-Sulfolactate; Sulfoquinovosyldiacylglycerol; Sulfoacetate; (R)-2,3-Dihydroxypropane-1-sulfonate; Sulfoacetyl-CoA; 6-Deoxy-6-sulfo-D-fructose; 6-Deoxy-6-sulfo-D-fructose 1-phosphate; 6-Deoxy-6-sulfo-D-glucono-1,5-lactone; 2-Dehydro-3,6-dideoxy-6-sulfo-D-gluconate; (2S)-3-Sulfolactaldehyde; 6-Deoxy-6-sulfo-D-gluconate; 6-Sulfo-alpha-D-quinovose; 6-Sulfo-beta-D-quinovose; (2S)-2,3-Dihydroxypropane-1-sulfonate; 3-Oxopropane-1-sulfonate; 6-Dehydro-D-glucose; 4-Deoxy-4-sulfo-D-erythrose; 4-Deoxy-4-sulfo-D-erythrulose; 3-Hydroxypropane-1-sulfonate; 3-Sulfopropionyl-CoA; 3-Sulfopropionate; 2-Oxo-3-hydroxypropane-1-sulfonate; 2-Dehydro-3,6-dideoxy-6-sulfo-D-galactonate; 6-Deoxy-6-sulfo-D-galactonate; Sulfofucose; 6-Deoxy-6-sulfo-D-galactono-1,5-lactone

This pathway is Sulfoquinovose metabolism - Camelina sativa (false flax).
KEGG pathway csat00566
Class: Metabolism > Carbohydrate metabolism

## Modules complete in this genome
* Sulfoquinovosyldiacylglycerol (SQDG) biosynthesis, glucose-1P => SQDG (M01048)

## Related pathways
* Glycolysis / Gluconeogenesis; Taurine and hypotaurine metabolism; Pyruvate metabolism; Propanoate metabolism; Sulfur metabolism
